A KEGG organism pathway
Organism: Fusarium pseudograminearum (Eukaryotes > Fungi > Ascomycetes > Sordariomycetes)
Derived from the reference map by orthology, which does not show that the pathway is active here.

Reaction sequence 1:
(1) Sulfate <=> Adenylyl sulfate. ATP + Sulfate <=> Diphosphate + Adenylyl sulfate (R00529, EC 2.7.7.4). Catalysed by sulfate adenylyltransferase: FPSE_08240.
(2) Adenylyl sulfate => 3'-Phosphoadenylyl sulfate. ATP + Adenylyl sulfate <=> ADP + 3'-Phosphoadenylyl sulfate (R00509, EC 2.7.1.25). Catalysed by adenylylsulfate kinase: FPSE_03366.
(3) 3'-Phosphoadenylyl sulfate => Sulfite. Thioredoxin + 3'-Phosphoadenylyl sulfate <=> Thioredoxin disulfide + Sulfite + Adenosine 3',5'-bisphosphate (R02021, EC 1.8.4.8). Catalysed by phosphoadenosine phosphosulfate reductase: FPSE_10180.
(4) Sulfite <=> Hydrogen sulfide. Hydrogen sulfide + 3 NADP+ + 3 H2O <=> Sulfite + 3 NADPH + 3 H+ (R00858, EC 1.8.1.2). Catalysed by sulfite reductase (NADPH) flavoprotein alpha-component: FPSE_04661; sulfite reductase (NADPH) hemoprotein beta-component: FPSE_01921.

Further reactions:
- O-Acetyl-L-serine + Hydrogen sulfide => L-Cysteine. O-Acetyl-L-serine + Hydrogen sulfide <=> L-Cysteine + Acetate (R00897, EC 2.5.1.47). Catalysed by cysteine synthase: FPSE_01091, FPSE_10757; O-acetylhomoserine/O-acetylserine sulfhydrylase: FPSE_08538.
- Sulfate <=> Adenylyl sulfate. ADP + Sulfate <=> Orthophosphate + Adenylyl sulfate (R00530, EC 2.7.7.5). Catalysed by sulfate adenylyltransferase (ADP) / ATP adenylyltransferase: FPSE_01645.
- 3'-Phosphoadenylyl sulfate => Adenylyl sulfate. 3'-Phosphoadenylyl sulfate + H2O <=> Adenylyl sulfate + Orthophosphate (R00508, EC 3.1.3.7). Catalysed by 3'(2'), 5'-bisphosphate nucleotidase: FPSE_02678, FPSE_03335, FPSE_11449.
- Sulfite => Sulfate. Sulfite + Oxygen + H2O <=> Sulfate + Hydrogen peroxide (R00533, EC 1.8.3.1). Catalysed by sulfite oxidase: FPSE_06666, FPSE_11207.
- O-Succinyl-L-homoserine + Hydrogen sulfide => Succinate + L-Homocysteine. O-Succinyl-L-homoserine + Hydrogen sulfide <=> L-Homocysteine + Succinate (R01288, EC 2.5.1.48). Catalysed by cystathionine gamma-synthase: FPSE_04408, FPSE_07639, FPSE_08203.
- Hydrogen sulfide => S-Sulfanylglutathione. Hydrogen sulfide + Glutathione + Quinone <=> S-Sulfanylglutathione + Hydroquinone (R11929, EC 1.8.5.8). Catalysed by eukaryotic sulfide quinone oxidoreductase: FPSE_08477.
- Thiosulfate => Sulfite. Thiosulfate + Cyanide ion <=> Sulfite + Thiocyanate (R01931, EC 2.8.1.1). Catalysed by thiosulfate/3-mercaptopyruvate sulfurtransferase: FPSE_05011.
- L-Homoserine => O-Succinyl-L-homoserine. Succinyl-CoA + L-Homoserine <=> CoA + O-Succinyl-L-homoserine (R01777, EC 2.3.1.46). Catalysed by homoserine O-acetyltransferase/O-succinyltransferase: FPSE_06253.

The pathway described above: Sulfur metabolism - Fusarium pseudograminearum
KEGG pathway fpu00920
Class: Metabolism > Energy metabolism

Sulfur is an essential element for life and the metabolism of organic sulfur compounds plays an important role in the global sulfur cycle. Sulfur occurs in various oxidation states ranging from +6 in sulfate to -2 in sulfide (H2S). Sulfate reduction can occur in both an energy consuming assimilatory pathway and an energy producing dissimilatory pathway. The assimilatory pathway, which is found in a wide range of organisms, produces reduced sulfur compounds for the biosynthesis of S-containing amino acids and does not lead to direct excretion of sulfide. In the dissimilatory pathway, which is restricted to obligatory anaerobic bacterial and archaeal lineages, sulfate (or sulfur) is the terminal electron acceptor of the respiratory chain producing large quantities of inorganic sulfide. Both pathways start from the activation of sulfate by reaction with ATP to form adenylyl sulfate (APS). In the assimilatory pathway APS is converted to 3'-phosphoadenylyl sulfate (PAPS) and then reduced to sulfite, and sulfite is further reduced to sulfide by the assimilatory sulfite reductase. In the dissimilatory pathway APS is directly reduced to sulfite, and sulfite is further reduced to sulfide by the dissimilatory sulfite reductase. The capacity for oxidation of sulfur is quite widespread among bacteria and archaea, comprising phototrophs and chemolithoautotrophs. The SOX (sulfur-oxidation) system is a well-known sulfur oxidation pathway and is found in both photosynthetic and non-photosynthetic sulfur-oxidizing bacteria. Green sulfur bacteria and purple sulfur bacteria carry out anoxygenic photosynthesis with reduced sulfur compounds such as sulfide and elemental sulfur, as well as thiosulfate (in some species with the SOX system), as the electron donor for photoautotrophic growth. In some chemolithoautotrophic sulfur oxidizers (such as Thiobacillus denitrificans), it has been suggested that dissimilatory sulfur reduction enzymes operate in the reverse direction, forming a sulfur oxidation pathway from sulfite to APS and then to sulfate.

Modules complete in this genome:
- Assimilatory sulfate reduction, sulfate => H2S (M00176)
